# Protein biosynthesis > ribosome biogenesis > small ribosomal subunit (SSU) > SSU proteome > component uS5

Organism: Solanum lycopersicum
Source: MapMan bin assignment (MapMan store resource 539)

Genes assigned to this bin (2):
- LOC101258363 (small ribosomal subunit protein uS5w)
- LOC101254082 (small ribosomal subunit protein uS5x-like)

Identifier: 17.1.3.1.6
Parent bin: Protein biosynthesis > ribosome biogenesis > small ribosomal subunit (SSU) > SSU proteome
